A KEGG organism pathway
Organism: Candidatus Vallotia laricis (Prokaryotes > Bacteria > Betaproteobacteria > Vallotiella)
The steps and any description are KEGG's general ones. This genome's genes are matched to them by orthology.

## Reactions
- Pyruvate + Thiamin diphosphate => 2-(alpha-Hydroxyethyl)thiamine diphosphate. Pyruvate + Thiamin diphosphate <=> 2-(alpha-Hydroxyethyl)thiamine diphosphate + CO2 (R00014, EC 1.2.4.1). Catalysed by pyruvate dehydrogenase E1 component: aceE (GKR41_00345).
- 2-(alpha-Hydroxyethyl)thiamine diphosphate + Enzyme N6-(lipoyl)lysine <=> [Dihydrolipoyllysine-residue acetyltransferase] S-acetyldihydrolipoyllysine + Thiamin diphosphate (R03270, EC 1.2.4.1). Catalysed by pyruvate dehydrogenase E1 component: aceE.
- Enzyme N6-(dihydrolipoyl)lysine <=> Enzyme N6-(lipoyl)lysine. Enzyme N6-(dihydrolipoyl)lysine + NAD+ <=> Enzyme N6-(lipoyl)lysine + NADH + H+ (R07618, EC 1.8.1.4). Catalysed by dihydrolipoyl dehydrogenase: lpdA (GKR41_00347), lpdG (GKR41_00446).
- (S)-Malate <=> Pyruvate + CO2. (S)-Malate + NADP+ <=> Pyruvate + CO2 + NADPH + H+ (R00216, EC 1.1.1.40). Catalysed by malate dehydrogenase (oxaloacetate-decarboxylating)(NADP+): maeB (GKR41_00172).
- Oxaloacetate <=> (S)-Malate. (S)-Malate + NAD+ <=> Oxaloacetate + NADH + H+ (R00342, EC 1.1.1.37). Catalysed by malate dehydrogenase: mdh (GKR41_00314).
- Phosphoenolpyruvate => Pyruvate. ATP + Pyruvate <=> ADP + Phosphoenolpyruvate (R00200, EC 2.7.1.40). Catalysed by pyruvate kinase: pykA (GKR41_00661).
- Acetyl-CoA => Malonyl-CoA. ATP + Acetyl-CoA + HCO3- <=> ADP + Orthophosphate + Malonyl-CoA (R00742, EC 6.4.1.2). Catalysed by acetyl-CoA carboxylase, biotin carboxylase subunit: accC (GKR41_00165); acetyl-CoA carboxylase carboxyl transferase subunit alpha: accA (GKR41_00375); acetyl-CoA carboxylase carboxyl transferase subunit beta: accD (GKR41_00330); acetyl-CoA carboxylase biotin carboxyl carrier protein: accB (GKR41_00166).
- Acetyl-CoA => alpha-Isopropylmalate. alpha-Isopropylmalate + CoA <=> Acetyl-CoA + 3-Methyl-2-oxobutanoic acid + H2O (R01213, EC 2.3.3.13). Catalysed by 2-isopropylmalate synthase: leuA (GKR41_00289).
- Phosphoenolpyruvate => Pyruvate. Nucleoside triphosphate + Pyruvate <=> NDP + Phosphoenolpyruvate (R02320, EC 2.7.1.40). Catalysed by pyruvate kinase: pykA.
- (S)-Malate <=> Fumarate. (S)-Malate <=> Fumarate + H2O (R01082, EC 4.2.1.2). Catalysed by fumarate hydratase, class I: fumA (GKR41_00381).
- (R)-S-Lactoylglutathione => (R)-Lactate. (R)-S-Lactoylglutathione + H2O <=> Glutathione + (R)-Lactate (R01736, EC 3.1.2.6). Catalysed by hydroxyacylglutathione hydrolase: gloB (GKR41_00554).

Name of this pathway: Pyruvate metabolism - Candidatus Vallotia laricis
KEGG pathway vla00620
Class: Metabolism > Carbohydrate metabolism
